Pyruvate fermentation in Veillonella dispar ATCC 17748

Class: Fermentation. Proteins placed by automatic annotation (unreviewed entries).

Sub-pathway: formate from pyruvate
Step 1 of 1: formate C-acetyltransferase (EC 2.3.1.54). Genes: pflB (VEIDISOL_01809, C4FSB9)
  formate + acetyl-CoA = pyruvate + CoA [RHEA:11844]
